MicroRNA network associated with chronic lymphocytic leukemia
Organism: Equus caballus. WikiPathways WP4399.
This pathway was inferred from Homo sapiens pathway WP4399.gpml (WP4399_r134792) with a 100.0% conversion rate.
Classified as: chronic lymphocytic leukemia; B cell; altered p53 signaling pathway

MicroRNA network associated with chronic lymphocytic leukemia (CLL). The pink interactions represent effects of deletions/mutations. The mir15/16-p53 feedback circuit was originally described in Fabbri et al.

Interactions:
- del13q -| (MIR15A, MIR16-1 (MIR16-2)) (PMID 21205967)
- (MIR15A, MIR16-1 (MIR16-2)) -| TP53
- (MIR15A, MIR16-1 (MIR16-2)) -| BCL2
- (MIR15A, MIR16-1 (MIR16-2)) -| MCL1
- TP53 -> (eca-mir-34a (MIR34A), eca-mir-34b (MIR34B), eca-mir-34c (MIR34C))
- TP53 -> (MIR15A, MIR16-1 (MIR16-2))
- (eca-mir-34a (MIR34A), eca-mir-34b (MIR34B), eca-mir-34c (MIR34C)) -| ZAP70
- del17p -| TP53
- del11q -| (eca-mir-34a (MIR34A), eca-mir-34b (MIR34B), eca-mir-34c (MIR34C)) (PMID 17488487)

Genes and proteins (9): ZAP70, BCL2, TP53, MIR34A, MIR34B, MIR34C, MIR15A, MIR16-2, MCL1

Diagram labels: Legend; Effect of deletion/mutation; Indolent CLL; Aggressive CLL; B cell
References:
- Ciccone M et al. (2016) MicroRNAs in Chronic Lymphocytic Leukemia: An Old Disease with New Genetic Insights. Microrna. PMID 27568792
- Auer RL et al. (2007) The 13q and 11q B-cell chronic lymphocytic leukaemia-associated regions derive from a common ancestral region in the zebrafish. Br J Haematol. PMID 17488487
- Fabbri M et al. (2011) Association of a microRNA/TP53 feedback circuitry with pathogenesis and outcome of B-cell chronic lymphocytic leukemia. JAMA. PMID 21205967